# Nct
Organism: Drosophila melanogaster
Protein name: Nicastrin

Ligands in cell-cell communication lists:
1. Cp15 (Chorion protein S15): listed by FlyPhoneDB2; other; low rank; prediction
2. Ilp6 (Insulin-like peptide 6): listed by FlyPhoneDB2; other; low rank; prediction
3. Kaz1-ORFB: listed by FlyPhoneDB2; other; low rank; prediction
4. Psn (Presenilin homolog): listed by FlyPhoneDB2; other; moderate rank; prediction